Abscisic acid biosynthesis

Organism: Salvia hispanica
Source: Plant Reactome R-SHI-1119374; GO: abscisic acid biosynthetic process (GO:0009688)

Inferred computationally, by protein orthology, from the curated rice pathway; names of forms and residue numbers follow that pathway's proteins.

Parent pathway: ABA biosynthesis and mediated signaling; Abscisic acid homeostasis

Steps (the source gives no order):

Step 1. 9-cis-epoxycarotenoid dioxygenase
Equation: 9'-cis-neoxanthin [plastid] + O2 [plastid] => C25-allenic-apo-aldehyde [plastid] + xanthoxin [cytosol]
Catalyst: 9-cis-epoxycarotenoid dioxygenase [plastid], 9-cis-epoxycarotenoid dioxygenase activity (EC 1.13.11.51)
Where:
  C25-allenic-apo-aldehyde = (3S,5R,6R)-3,5-dihydroxy-6,7-didehydro-5,6-dihydro-12'-apo-beta-caroten-12'-al
  xanthoxin = 2-cis,4-trans-xanthoxin
  9-cis-epoxycarotenoid dioxygenase = any of g13828, g30813

Step 2. Abscisic-aldehyde oxidase
Equation: H2O + O2 + abscisic aldehyde => ABA + H2O2
Compartment: cytosol
Catalyst: Homologues of abscisic aldehyde oxidase (LOC_Os03g57680), aldehyde oxidase activity (EC 1.2.3.1)
Where:
  ABA = (+)-abscisate
  Homologues of abscisic aldehyde oxidase (LOC_Os03g57680) = any of g10771, g12489

Participating genes (4): g10771, g12489, g13828, g30813